One subsystem of EMBL GEMs Limimonas halophila DSM 25584, a genome-scale metabolic model of Limimonas halophila DSM 25584: 129 reactions and 101 genes.
The model file names no subsystems; reactions are grouped by the subsystem or pathway that their identifiers have in BiGG, VMH, KEGG or MetaCyc, so a group may be only a fragment of its pathway.

- Chorismate + L-Glutamine => 4-amino-4-deoxychorismate + L-Glutamate in the cytosol. 4-amino-4-deoxychorismate synthase (EC 2.6.1.85), encoded by WP_090018736.1 and WP_090020078.1.
- 4-amino-4-deoxychorismate => 4-Aminobenzoate + H+ + Pyruvate in the cytosol. 4-aminobenzoate synthase (EC 4.1.3.38), encoded by WP_090018595.1 or WP_090020080.1.
- 4-Aminobenzoate + 6-hydroxymethyl-dihydropterin pyrophosphate => Dihydropteroate + Diphosphate in the cytosol. Dihydropteroate synthase (EC 2.5.1.15), encoded by WP_090018202.1.
- ATP + Dihydropteroate + L-Glutamate => ADP + 7,8-Dihydrofolate + H+ + Phosphate in the cytosol. Dihydrofolate synthase (EC 6.3.2.17), encoded by WP_090020765.1.
- 7,8-Dihydrofolate + H+ + NADPH <=> NADP+ + 5,6,7,8-Tetrahydrofolate in the cytosol. Dihydrofolate reductase (EC 1.5.1.3), encoded by WP_090019249.1.
- Glyceraldehyde 3-phosphate + H+ + Pyruvate => CO2 + 1-deoxy-D-xylulose 5-phosphate in the cytosol. 1-deoxy-D-xylulose 5-phosphate synthase (EC 2.2.1.7), no gene assigned.
- 1-deoxy-D-xylulose 5-phosphate + H+ + NADPH => 2-C-methyl-D-erythritol 4-phosphate + NADP+ in the cytosol. 1-deoxy-D-xylulose reductoisomerase (EC 1.1.1.267), encoded by WP_090019118.1.
- 2-C-methyl-D-erythritol 4-phosphate + CTP + H+ => 4-(cytidine 5'-diphospho)-2-C-methyl-D-erythritol + Diphosphate in the cytosol. 2-C-methyl-D-erythritol 4-phosphate cytidylyltransferase (EC 2.7.7.60), encoded by WP_090018757.1.
- 4-(cytidine 5'-diphospho)-2-C-methyl-D-erythritol + ATP => 2-phospho-4-(cytidine 5'-diphospho)-2-C-methyl-D-erythritol + ADP + H+ in the cytosol. 4-(cytidine 5'-diphospho)-2-C-methyl-D-erythritol kinase (EC 2.7.1.148), encoded by WP_090020073.1.
- 2-phospho-4-(cytidine 5'-diphospho)-2-C-methyl-D-erythritol => 2-C-methyl-D-erythritol 2,4-cyclodiphosphate + CMP in the cytosol. 2-C-methyl-D-erythritol 2,4-cyclodiphosphate synthase (EC 4.6.1.12), encoded by WP_090018757.1.
- 2-C-methyl-D-erythritol 2,4-cyclodiphosphate + NADH => 1-hydroxy-2-methyl-2-(E)-butenyl 4-diphosphate + H2O + NAD+ in the cytosol. 2C-methyl-D-erythritol 2,4 cyclodiphosphate dehydratase, encoded by WP_090019264.1.
- H+ + 1-hydroxy-2-methyl-2-(E)-butenyl 4-diphosphate + NADH => Dimethylallyl diphosphate + H2O + NAD+ in the cytosol. 1-hydroxy-2-methyl-2-(E)-butenyl 4-diphosphate reductase (dmpp) (EC 1.17.1.2), encoded by WP_090019191.1 or WP_090020842.1.
- Dimethylallyl diphosphate + Isopentenyl diphosphate => Geranyl diphosphate + Diphosphate in the cytosol. Dimethylallyltranstransferase (EC 2.5.1.1), encoded by WP_090018617.1 or WP_090019496.1 or WP_090020791.1.
- Geranyl diphosphate + Isopentenyl diphosphate => Farnesyl diphosphate + Diphosphate in the cytosol. Geranyltranstransferase (EC 2.5.1.10), encoded by WP_090018617.1 or WP_090020791.1 or WP_090022340.1.
- Farnesyl diphosphate + H2O + Protoheme => Heme O + Diphosphate in the cytosol. Heme O synthase (EC 2.5.1.-), encoded by WP_090022487.1.
- Farnesyl diphosphate + 5 Isopentenyl diphosphate => All-trans-Octaprenyl diphosphate + 5 Diphosphate in the cytosol. Octaprenyl pyrophosphate synthase (EC 2.5.1.90), encoded by WP_090018617.1.
- 1,4-Dihydroxy-2-naphthoate + All-trans-Octaprenyl diphosphate => 2-Demethylmenaquinone 8 + CO2 + H+ + Diphosphate in the cytosol. 1,4-dihydroxy-2-naphthoate octaprenyltransferase, no gene assigned.
- 2-Demethylmenaquinone 8 + S-Adenosyl-L-methionine => S-Adenosyl-L-homocysteine + H+ + Menaquinone 8 in the cytosol. S-adenosylmethione:2-demethylmenaquinone methyltransferase, encoded by WP_090019632.1.
- L-Aspartate + Menaquinone 8 => H+ + Iminoaspartate + Menaquinol 8 in the cytosol. L-aspartate oxidase, encoded by WP_090019393.1.
- Dihydroxyacetone phosphate + Iminoaspartate => 2 H2O + Phosphate + Quinolinate in the cytosol. Quinolinate synthase (EC 2.5.1.72), encoded by WP_090019228.1.
- 2 H+ + 5-Phospho-alpha-D-ribose 1-diphosphate + Quinolinate => CO2 + Nicotinate D-ribonucleotide + Diphosphate in the cytosol. Nicotinate-nucleotide diphosphorylase (carboxylating) (EC 2.4.2.19), encoded by WP_090019229.1.
- Farnesyl diphosphate + 8 Isopentenyl diphosphate => 8 Diphosphate + Undecaprenyl diphosphate in the cytosol. Undecaprenyl diphosphate synthase (EC 2.5.1, 2.5.1.31, 2.5.1.), encoded by WP_090018722.1.
- H+ + 1-hydroxy-2-methyl-2-(E)-butenyl 4-diphosphate + NADH => H2O + Isopentenyl diphosphate + NAD+ in the cytosol. 1-hydroxy-2-methyl-2-(E)-butenyl 4-diphosphate reductase (ipdp) (EC 1.17.1.2), encoded by WP_090019191.1 or WP_090020842.1.
- 1-deoxy-D-xylulose 5-phosphate + NAD+ + O-Phospho-4-hydroxy-L-threonine => CO2 + H+ + 2 H2O + NADH + Pyridoxine 5'-phosphate + Phosphate in the cytosol. Pyridoxine 5'-phosphate synthase, encoded by WP_090019011.1 and WP_090019087.1.
- O2 + Pyridoxine 5'-phosphate => Hydrogen peroxide + Pyridoxal 5'-phosphate in the cytosol. Pyridoxine 5'-phosphate oxidase (EC 1.4.3.5), encoded by WP_090019240.1.
- D-Alanine + Pyridoxal 5'-phosphate => Pyridoxamine 5'-phosphate + Pyruvate in the cytosol. D-alanine transaminase, encoded by WP_090018952.1.
- H2O + Pyridoxamine 5'-phosphate => Phosphate + Pyridoxamine in the cytosol. Hypothetical enyme (EC 3.1.3.74), no gene assigned.
- ATP + Pyridoxamine => ADP + H+ + Pyridoxamine 5'-phosphate in the cytosol. Pyridoxamine kinase (EC 2.7.1.35), encoded by WP_090019727.1.
- H2O + O2 + Pyridoxamine 5'-phosphate => Hydrogen peroxide + Ammonium + Pyridoxal 5'-phosphate in the cytosol. Pyridoxamine 5'-phosphate oxidase (EC 1.4.3.5), encoded by WP_090019240.1.
- L-Alanine + Pyridoxal 5'-phosphate => Pyridoxamine 5'-phosphate + Pyruvate in the cytosol. Alanine transaminase, encoded by WP_090018952.1.
- H2O + Pyridoxal 5'-phosphate => Phosphate + Pyridoxal in the cytosol. Pyridoxal 5-phosphate phosphatase (EC 3.1.3.74), encoded by WP_090019727.1.
- ATP + Pyridoxal => ADP + H+ + Pyridoxal 5'-phosphate in the cytosol. Pyridoxal kinase (EC 2.7.1.35), encoded by WP_090019727.1.
- H2O + Pyridoxine 5'-phosphate => Phosphate + Pyridoxine in the cytosol. Pyridoxine 5-phosphate phosphatase (EC 3.1.3.74), encoded by WP_090019727.1.
- ATP + Pyridoxine => ADP + H+ + Pyridoxine 5'-phosphate in the cytosol. Pyridoxine kinase (EC 2.7.1.35), encoded by WP_090019727.1.
- ATP + L-Cysteine + 1-deoxy-D-xylulose 5-phosphate + L-Tyrosine => 4-Methyl-5-(2-phosphoethyl)-thiazole + L-Alanine + AMP + CO2 + H+ + H2O + Diphosphate + 4-Hydroxy-benzyl alcohol in the cytosol. Thiazole phosphate synthesis, encoded by WP_090018945.1 or WP_090019024.1 or WP_090019142.1.
- 2-Methyl-4-amino-5-hydroxymethylpyrimidine diphosphate + 4-Methyl-5-(2-phosphoethyl)-thiazole + H+ => Diphosphate + Thiamin monophosphate in the cytosol. Thiamine-phosphate diphosphorylase (EC 2.5.1.3), encoded by WP_090018203.1 or WP_090018339.1 or WP_090020624.1.
- ATP + Thiamin monophosphate => ADP + Thiamine diphosphate in the cytosol. Thiamine-phosphate kinase (EC 2.7.4.16), encoded by WP_090018208.1 or WP_090018945.1.
- ATP + Dehydroglycine + 1-deoxy-D-xylulose 5-phosphate + H+ + IscS with bound sulfur + NADPH => 4-Methyl-5-(2-phosphoethyl)-thiazole + AMP + CO2 + 2 H2O + IscS sulfur acceptor protein + NADP+ + Diphosphate in the cytosol. Thiazole phosphate synthesis, no gene assigned.
- L-Cysteine + IscS sulfur acceptor protein => L-Alanine + IscS with bound sulfur in the cytosol. ISC Cysteine desulfuration, encoded by WP_090019487.1 or WP_090019488.1.
- [2Fe-1S] desulfurated iron-sulfur cluster + IscS with bound sulfur + IscU scaffold protein => 4 H+ + IscS sulfur acceptor protein + IscU with bound [2Fe-2S] cluster in the cytosol. ISC [2Fe-2S] regeneration, encoded by WP_090019113.1 and WP_090019487.1.
- FADH2 + 2 Fe2+ + 2 IscS with bound sulfur + IscU with bound [2Fe-2S] cluster => FAD + 6 H+ + 2 IscS sulfur acceptor protein + IscU with two bound [2Fe-2S] clusters in the cytosol. ISC [2Fe-2S] Synthesis II, no gene assigned.
- FADH2 + 2 H+ + IscU with two bound [2Fe-2S] clusters => FAD + IscU with bound [4Fe-4S] cluster in the cytosol. ISC [4Fe-4S] Reduction, encoded by WP_090019113.1.
- 4 H+ + IscU with bound [4Fe-4S] cluster => [4Fe-4S] iron-sulfur cluster + IscU scaffold protein in the cytosol. ISC [4Fe-4S] Transfer, encoded by WP_090019112.1 and WP_090019113.1.
- [4Fe-4S] iron-sulfur cluster + 2 S-Adenosyl-L-methionine + H+ + NAD+ + Octanoate (protein bound) => [2Fe-2S] iron-sulfur cluster + 2 5'-Deoxyadenosine + 2 Fe2+ + Lipoate (protein bound) + 2 L-Methionine + NADH in the cytosol. Lipoate synthase, encoded by WP_090018752.1.
- [2Fe-2S] iron-sulfur cluster + S-Adenosyl-L-methionine + Dethiobiotin => [2Fe-1S] desulfurated iron-sulfur cluster + Biotin + 5'-Deoxyadenosine + H+ + L-Methionine in the cytosol. Biotin synthase, no gene assigned.
- Dethiobiotin + 2 Sulfur <=> Biotin + Hydrogen sulfide in the cytosol. Biotin synthase (EC 2.8.1.6), no gene assigned.
- 5'-Deoxyadenosine + H2O => 5'-deoxyribose + Adenine in the cytosol. 5'-deoxyadenosine nuclosidase, no gene assigned.
- Fe2+ + Protoporphyrin => 2 H+ + Protoheme in the cytosol. Ferrochelatase (EC 4.99.1.1), encoded by WP_090021712.1.
- Fe2+ + Sirohydrochlorin => 3 H+ + Siroheme in the cytosol. Sirohydrochlorin ferrochelatase (EC 4.99.1.4), encoded by WP_090020711.1.
- 4 H+ + IscU with bound [2Fe-2S] cluster => [2Fe-2S] iron-sulfur cluster + IscU scaffold protein in the cytosol. ISC [2Fe-2S] Transfer, encoded by WP_090019112.1 and WP_090019113.1.
- IscS with bound sulfur + MoaD Protein with bound AMP + NADH => AMP + IscS sulfur acceptor protein + MoaD Protein with thiocarboxylate + NAD+ in the cytosol. MoaD sulfuration (nadh, assumed), encoded by WP_090018395.1 and WP_090019487.1.
- Cyclic pyranopterin monophosphate + Cu2+ + 2 MoaD Protein with thiocarboxylate => 5 H+ + 2 MoaD Protein with carboxylate + Molybdopterin in the cytosol. Molybdopterin synthase, encoded by WP_090018394.1 and WP_090018395.1.
- ATP + H+ + MoaD Protein with carboxylate => MoaD Protein with bound AMP + Diphosphate in the cytosol. Molybdopterin synthase sulfurylase, no gene assigned.
- ATP + H+ + Molybdopterin => Adenylated molybdopterin + Diphosphate in the cytosol. Molybdopterin adenylyltransferase (EC 2.7.7.75), encoded by WP_090020085.1.
- Molybdenum cofactor + Adenylated molybdopterin => AMP + Bis-molybdenum cofactor + Cu2+ in the cytosol. Bis-molybdenum cofactor synthase, encoded by WP_090018396.1 or WP_090018732.1.
- Bis-molybdenum cofactor + GTP + H+ => Bis-molybdopterin mono-guanine dinucleotide + Diphosphate in the cytosol. Bis-molybdopterin guanine dinucleotide synthase (single GDP), encoded by WP_090018397.1 or WP_090018466.1 or (WP_090018397.1 and WP_090018466.1).
- Bis-molybdopterin mono-guanine dinucleotide + GTP + H+ => Bis-molybdopterin guanine dinucleotide + Diphosphate in the cytosol. Bis-molybdopterin guanine dinucleotide synthase, encoded by WP_090018397.1 or WP_090018466.1 or (WP_090018397.1 and WP_090018466.1).
- 2 H+ + Molybdate + Adenylated molybdopterin => AMP + Cu2+ + H2O + Molybdenum cofactor in the cytosol. Molybdenum cofactor synthase, encoded by WP_090018396.1 or WP_090018732.1.
- ATP + L-Cysteine + L-Glutamate => ADP + Gamma-L-Glutamyl-L-cysteine + H+ + Phosphate in the cytosol. Gamma-glutamylcysteine synthetase (EC 6.3.2.2), no gene assigned.
- ATP + Gamma-L-Glutamyl-L-cysteine + Glycine => ADP + Reduced glutathione + H+ + Phosphate in the cytosol. Glutathione synthetase (EC 6.3.2.3), encoded by WP_090020475.1.
- Formaldehyde + Reduced glutathione <=> Hydroxymethylglutathione in the cytosol. Formaldehyde glutathione ligase (spontaneous) (EC 4.4.1.22), spontaneous (no gene).
- Hydroxymethylglutathione + NAD+ <=> S-Formylglutathione + H+ + NADH in the cytosol. Formaldehyde dehydrogenase (EC 1.1.1, 1.1.1.284), encoded by WP_090018839.1.
- S-Formylglutathione + H2O => Formate + Reduced glutathione + H+ in the cytosol. S-Formylglutathione hydralase (EC 3.1.2.12), encoded by WP_090018838.1.
- Oxidized glutathione + H+ + NADPH <=> 2 Reduced glutathione + NADP+ in the cytosol. Glutathione oxidoreductase (EC 1.8.1.7), encoded by WP_090019512.1.
- ATP + L-Glutamate + TRNA (Glu) => AMP + L-Glutamyl-tRNA(Glu) + Diphosphate in the cytosol. Glutamyl-tRNA synthetase (EC 6.1.1.24), encoded by WP_090018729.1 or WP_090019517.1.
- L-Glutamyl-tRNA(Glu) + H+ + NADPH => L-Glutamate 1-semialdehyde + NADP+ + TRNA (Glu) in the cytosol. Glutamyl-tRNA reductase (EC 1.2.1.70), no gene assigned.
- L-Glutamate 1-semialdehyde <=> 5-Amino-4-oxopentanoate in the cytosol. Glutamate-1-semialdehyde aminotransferase (EC 5.4.3.8), no gene assigned.
- 2 5-Amino-4-oxopentanoate => H+ + 2 H2O + Porphobilinogen in the cytosol. Porphobilinogen synthase (EC 4.2.1.24), encoded by WP_090018966.1.
- H2O + 4 Porphobilinogen => Hydroxymethylbilane + 4 Ammonium in the cytosol. Hydroxymethylbilane synthase (EC 4.3.1.8), encoded by WP_090020753.1.
- Hydroxymethylbilane => H2O + Uroporphyrinogen III in the cytosol. Uroporphyrinogen-III synthase (EC 4.2.1.75), encoded by WP_090018968.1.
- 2 S-Adenosyl-L-methionine + Uroporphyrinogen III => 2 S-Adenosyl-L-homocysteine + Dihydrosirohydrochlorin + H+ in the cytosol. Uroporphyrinogen methyltransferase (EC 2.1.1.107), encoded by WP_090018968.1 or WP_090020711.1.
- Dihydrosirohydrochlorin + NAD+ => H+ + NADH + Sirohydrochlorin in the cytosol. Sirohydrochlorin dehydrogenase (NAD) (EC 1.3.1.76), encoded by WP_090020711.1.
- Dihydrosirohydrochlorin + NAD+ => H+ + NADH + Sirohydrochlorin 2 in the cytosol. SHCHD3, encoded by WP_090020711.1.
- 4 H+ + Uroporphyrinogen III => 4 CO2 + Coproporphyrinogen III in the cytosol. Uroporphyrinogen decarboxylase (uroporphyrinogen III) (EC 4.1.1.37), encoded by WP_090020416.1.
- Coproporphyrinogen III + 2 H+ + O2 => 2 CO2 + 2 H2O + Protoporphyrinogen IX in the cytosol. Coproporphyrinogen oxidase (O2 required) (EC 1.3.3.3), encoded by WP_090018245.1 or WP_090020719.1.
- 1.5 O2 + Protoporphyrinogen IX => 3 H2O + Protoporphyrin in the cytosol. Protoporphyrinogen oxidase (aerobic) (EC 1.3.3.4), encoded by WP_090020418.1.
- 2 S-Adenosyl-L-methionine + Coproporphyrinogen III => 2 CO2 + 2 5'-Deoxyadenosine + 2 L-Methionine + Protoporphyrinogen IX in the cytosol. Oxygen Independent coproporphyrinogen-III oxidase (EC 1.3.99.22), encoded by WP_090019507.1 or WP_090020719.1.
- L-Glutamate + 2-Oxo-3-hydroxy-4-phosphobutanoate <=> 2-Oxoglutarate + O-Phospho-4-hydroxy-L-threonine in the cytosol. O-Phospho-4-hydroxy-L-threonine:2-oxoglutarate aminotransferase (EC 2.6.1.52), no gene assigned.
- H2O + O-Phospho-4-hydroxy-L-threonine => 4-Hydroxy-L-threonine + Phosphate in the cytosol. 4-Hydroxy-L-threonine synthase (EC 4.2.3.1), encoded by WP_090019179.1.
- 4-Hydroxy-L-threonine + ATP => ADP + H+ + O-Phospho-4-hydroxy-L-threonine in the cytosol. 4-Hydroxy-L-threonine kinase (EC 2.7.1), no gene assigned.
- 2-Demethylmenaquinol 8 + S-Adenosyl-L-methionine => S-Adenosyl-L-homocysteine + H+ + Menaquinol 8 in the cytosol. S-adenosylmethione:2-demthylmenaquinole methyltransferase (menaquinone 8) (EC 2.1.1.163), encoded by WP_090019632.1.
- L-Aspartate + Ubiquinone-8 => H+ + Iminoaspartate + Ubiquinol-8 in the cytosol. L-aspartate oxidase, encoded by WP_090019393.1.
- L-Aspartate + Fumarate => H+ + Iminoaspartate + Succinate in the cytosol. L-aspartate oxidase (EC 1.5.99), encoded by WP_090019393.1.
- L-Aspartate + O2 => H+ + Hydrogen peroxide + Iminoaspartate in the cytosol. L-aspartate oxidase (EC 1.4.3.16), encoded by WP_090019393.1.
- GTP + H2O => Cyclic pyranopterin monophosphate + Diphosphate in the cytosol. Cyclic pyranopterin monophosphate synthase (EC 4.1.99.18), encoded by WP_090018462.1 and WP_090018733.1.
- D-Ribulose 5-phosphate => 3,4-dihydroxy-2-butanone 4-phosphate + Formate + H+ in the cytosol. 3,4-Dihydroxy-2-butanone-4-phosphate synthase (EC 4.1.99.12), encoded by WP_090018948.1.
- 4-(1-D-Ribitylamino)-5-aminouracil + 3,4-dihydroxy-2-butanone 4-phosphate => 6,7-Dimethyl-8-(1-D-ribityl)lumazine + 2 H2O + Phosphate in the cytosol. Riboflavin synthase (EC 2.5.1.78), encoded by WP_090018947.1 or (WP_090018947.1 and WP_090018949.1).
- 2 6,7-Dimethyl-8-(1-D-ribityl)lumazine => 4-(1-D-Ribitylamino)-5-aminouracil + Riboflavin in the cytosol. Riboflavin synthase (EC 2.5.1.9), encoded by WP_090018947.1 or WP_090018949.1 or (WP_090018947.1 and WP_090018949.1).
- ATP + Riboflavin => ADP + FMN + H+ in the cytosol. Riboflavin kinase (EC 2.7.1.26), encoded by WP_090020542.1.
- ATP + FMN + H+ => FAD + Diphosphate in the cytosol. FMN adenylyltransferase (EC 2.7.7.2), encoded by WP_090020542.1.
- H+ + O-Succinylbenzoyl-CoA => 1,4-dihydroxy-2-napthoyl-CoA + H2O in the cytosol. 1,4-dihydroxy-2-napthoyl-CoA synthase, no gene assigned.
- 1,4-dihydroxy-2-napthoyl-CoA + H2O => CoA + 1,4-Dihydroxy-2-naphthoate + H+ in the cytosol. 1,4-dihydroxy-2-napthoyl-CoA thioesterase, encoded by WP_090018647.1.
- D-Erythrose 4-phosphate + H2O + NAD+ <=> 4-Phospho-D-erythronate + 2 H+ + NADH in the cytosol. Erythrose 4-phosphate dehydrogenase (EC 1.2.1.72), encoded by WP_090018439.1.
- 4-Phospho-D-erythronate + NAD+ <=> H+ + NADH + 2-Oxo-3-hydroxy-4-phosphobutanoate in the cytosol. Erythronate 4-phosphate (4per) dehydrogenase (EC 1.1.1.290), no gene assigned.
- FAD + H+ + NADH => FADH2 + NAD+ in the cytosol. FAD reductase (EC 1.5.1.45), encoded by WP_090018967.1.
- FADH2 + 2 Fe3+ => FAD + 2 Fe2+ + 2 H+ in the cytosol. Fe(III) reduction, encoded by WP_090018967.1.
- ATP + GDP => AMP + H+ + Guanosine 3',5'-bis(diphosphate) in the cytosol. GDP diphosphokinase (EC 2.7.6.5), encoded by WP_090019012.1.
- H2O + Guanosine 3',5'-bis(diphosphate) => GDP + Diphosphate in the cytosol. Guanosine-3',5'-bis(diphosphate) 3'-diphosphatase (EC 3.1.7.2), encoded by WP_090018769.1 or WP_090019012.1.
- Reduced glutathione + H2O => Cys-Gly + L-Glutamate in the periplasm. Glutathione hydralase (periplasmic) (EC 3.4.19, 3.4.19.13), encoded by WP_090018351.1.
- GTP + H2O => 2-Amino-4-hydroxy-6-(erythro-1,2,3-trihydroxypropyl)dihydropteridine triphosphate + Formate + H+ in the cytosol. GTP cyclohydrolase I (EC 3.5.4.16), encoded by WP_090020313.1 or WP_090021395.1.
- 2-Amino-4-hydroxy-6-(erythro-1,2,3-trihydroxypropyl)dihydropteridine triphosphate + H2O => Dihydroneopterin monophosphate + H+ + Diphosphate in the cytosol. Dihydroneopterin triphosphate pyrophosphatase (EC 3.6.1.67), encoded by WP_090018680.1 or WP_090019253.1 or WP_090021023.1.
- Dihydroneopterin monophosphate + H2O => Dihydroneopterin + Phosphate in the cytosol. Dihydroneopterin monophosphate dephosphorylase (EC 3.6.1.-), encoded by WP_090018680.1 or WP_090021023.1.
- Dihydroneopterin <=> 6-hydroxymethyl dihydropterin + Glycolaldehyde in the cytosol. Dihydroneopterin aldolase reversible (EC 4.1.2.25), encoded by WP_090021784.1.
- 6-hydroxymethyl dihydropterin + ATP => 6-hydroxymethyl-dihydropterin pyrophosphate + AMP + H+ in the cytosol. 6-hydroxymethyl-dihydropterin pyrophosphokinase (EC 2.7.6.3), encoded by WP_090019014.1.
- GTP + 3 H2O => 2,5-Diamino-6-(ribosylamino)-4-(3H)-pyrimidinone 5'-phosphate + Formate + 2 H+ + Diphosphate in the cytosol. GTP cyclohydrolase II (25drapp) (EC 3.5.4.25), encoded by WP_090018948.1.
- 2,5-Diamino-6-(ribosylamino)-4-(3H)-pyrimidinone 5'-phosphate + H+ + H2O => 5-Amino-6-(5'-phosphoribosylamino)uracil + Ammonium in the cytosol. Diaminohydroxyphosphoribosylaminopryrimidine deaminase (25drapp) (EC 3.5.4.26), encoded by WP_090018950.1 or WP_090018985.1.
- 5-Amino-6-(5'-phosphoribosylamino)uracil + H+ + NADPH => 5-Amino-6-(5'-phosphoribitylamino)uracil + NADP+ in the cytosol. 5-amino-6-(5-phosphoribosylamino)uracil reductase (EC 1.1.1.193), encoded by WP_090018950.1.
- 5-Amino-6-(5'-phosphoribitylamino)uracil + H2O => 4-(1-D-Ribitylamino)-5-aminouracil + Phosphate in the cytosol. Pyrimidine phosphatase (EC 3.1.3.-), no gene assigned.
- ATP + GTP => AMP + Guanosine 3'-diphosphate 5'-triphosphate + H+ in the cytosol. GTP diphosphokinase (EC 2.7.6.5), encoded by WP_090019012.1.
- Guanosine 3'-diphosphate 5'-triphosphate + H2O => GTP + Diphosphate in the cytosol. Guanosine 3'-diphosphate 5'-triphosphate 3'-diphosphatase (EC 3.1.7.2), encoded by WP_090018769.1 or WP_090019012.1.
- 4-Methyl-5-(2-hydroxyethyl)-thiazole + ATP => 4-Methyl-5-(2-phosphoethyl)-thiazole + ADP + H+ in the cytosol. Hydroxyethylthiazole kinase (EC 2.7.1.50), no gene assigned.
- 4-Amino-5-hydroxymethyl-2-methylpyrimidine + ATP => 4-Amino-2-methyl-5-phosphomethylpyrimidine + ADP + H+ in the cytosol. Hydroxymethylpyrimidine kinase (ATP) (EC 2.7.1.49), encoded by WP_090018203.1 or WP_090019520.1 or WP_090019727.1.
- 4-Amino-2-methyl-5-phosphomethylpyrimidine + ATP => 2-Methyl-4-amino-5-hydroxymethylpyrimidine diphosphate + ADP in the cytosol. Phosphomethylpyrimidine kinase (EC 2.7.4.7), encoded by WP_090018203.1 or WP_090019520.1.
- H+ + Octanoyl-ACP (n-C8:0ACP) => Acyl carrier protein + Octanoate (protein bound) in the cytosol. Lipoyl(octanoyl) transferase, encoded by WP_090022013.1.
- 3-Methyl-2-oxobutanoate + H2O + 5,10-Methylenetetrahydrofolate => 2-Dehydropantoate + 5,6,7,8-Tetrahydrofolate in the cytosol. 3-methyl-2-oxobutanoate hydroxymethyltransferase (EC 2.1.2.11), encoded by WP_090020915.1.
- 2-Dehydropantoate + H+ + NADPH => NADP+ + (R)-Pantoate in the cytosol. 2-dehydropantoate 2-reductase (EC 1.1.1.169), encoded by WP_090018410.1.
- Beta-Alanine + ATP + (R)-Pantoate => AMP + H+ + (R)-Pantothenate + Diphosphate in the cytosol. Pantothenate synthase (EC 6.3.2.1), encoded by WP_090020917.1.
- ATP + (R)-Pantothenate => D-4'-Phosphopantothenate + ADP + H+ in the cytosol. Pantothenate kinase (EC 2.7.1.33), encoded by WP_090018707.1.
- D-4'-Phosphopantothenate + CTP + L-Cysteine => N-((R)-4-Phosphopantothenoyl)-L-cysteine + CMP + H+ + Diphosphate in the cytosol. Phosphopantothenate-cysteine ligase (EC 6.3.2.5), encoded by WP_090019631.1.
- N-((R)-4-Phosphopantothenoyl)-L-cysteine + H+ => CO2 + Pantetheine 4'-phosphate in the cytosol. Phosphopantothenoylcysteine decarboxylase (EC 4.1.1.36), encoded by WP_090019631.1.
- ATP + H+ + Pantetheine 4'-phosphate => Dephospho-CoA + Diphosphate in the cytosol. Pantetheine-phosphate adenylyltransferase (EC 2.7.7.3), encoded by WP_090018772.1.
- ATP + Dephospho-CoA => ADP + CoA + H+ in the cytosol. Dephospho-CoA kinase (EC 2.7.1.24), encoded by WP_090020577.1.
- H2O + NAD+ => AMP + 2 H+ + NMN in the cytosol. NAD diphosphatase (EC 3.6.1.9), encoded by WP_090021471.1 or WP_090022645.1.
- H2O + NMN => H+ + Nicotinamide + Alpha-D-Ribose 5-phosphate in the cytosol. NMN nucleosidase (EC 3.2.2.14), no gene assigned.
- H2O + Nicotinamide => Nicotinate + Ammonium in the cytosol. Nicotinamidase (EC 3.5.1.19), encoded by WP_090018602.1 or WP_090020089.1 or WP_090021977.1.
- ATP + NAD+ => ADP + H+ + NADP+ in the cytosol. NAD kinase (EC 2.7.1.23), encoded by WP_090018459.1.
- ATP + Deamino-NAD+ + Ammonium => AMP + H+ + NAD+ + Diphosphate in the cytosol. NAD synthase (nh3) (EC 6.3.1.5), encoded by WP_090019593.1.
- ATP + N Ribosylnicotinamide C11H15N2O5 => ADP + H+ + NMN in the cytosol. Ribosylnicotinamide kinase (EC 2.7.1.22), no gene assigned.
- S-Adenosyl-L-methionine + NADPH + L-Tyrosine => P-Cresol + 5'-Deoxyadenosine + Dehydroglycine + H+ + L-Methionine + NADP+ in the cytosol. Tyrosine lyase (EC 4.1.99.19), encoded by WP_090019024.1.

Subsystem: Cofactor and Prosthetic Group Biosynthesis